A KEGG organism pathway
Organism: Proteiniborus sp. MB09-C3 (Prokaryotes > Bacteria > Clostridia > Proteiniborus)
Projected from a reference pathway through KEGG orthologs, so not all of it need apply to this organism.
Only part of this genome's gene assignments is listed here.

Reactions
  dTDP-glucose => dTDP-4-oxo-6-deoxy-D-glucose. dTDP-glucose <=> dTDP-4-oxo-6-deoxy-D-glucose + H2O (R06513, EC 4.2.1.46). Catalysed by dTDP-glucose 4,6-dehydratase: rfbB (QO263_18350).

Name of this pathway: Acarbose and validamycin biosynthesis - Proteiniborus sp. MB09-C3
KEGG pathway prom00525
Class: Metabolism > Biosynthesis of other secondary metabolites
